A KEGG organism pathway
Organism: Paraburkholderia bryophila (Prokaryotes > Bacteria > Betaproteobacteria > Paraburkholderia)
Projected from a reference pathway through KEGG orthologs, so not all of it need apply to this organism.

Reactions:
* Daidzin => Daidzein. Daidzin + H2O <=> Daidzein + beta-D-Glucose (R13051, EC 3.2.1.21). Catalysed by beta-glucosidase: NDK50_32140.
* Genistin => Genistein. Genistin + H2O <=> Genistein + beta-D-Glucose (R13052, EC 3.2.1.21). Catalysed by beta-glucosidase: NDK50_32140.
* Isoquercitrin => Quercetin. Isoquercitrin + H2O <=> Quercetin + beta-D-Glucose (R13065, EC 3.2.1.21). Catalysed by beta-glucosidase: NDK50_32140.
* Naringenin 7-O-beta-D-glucoside => Naringenin. Naringenin 7-O-beta-D-glucoside + H2O <=> Naringenin + beta-D-Glucose (R13081, EC 3.2.1.21). Catalysed by beta-glucosidase: NDK50_32140.

Name of this pathway: Degradation of flavonoids - Paraburkholderia bryophila
KEGG pathway pbry00946
Class: Metabolism > Biosynthesis of other secondary metabolites
